Lipopolysaccharide biosynthesis in Escherichia coli APEC O1

Class: Bacterial outer membrane biogenesis. Proteins placed by automatic annotation (unreviewed entries).

Member: 3-deoxy-manno-octulosonate-8-phosphatase (EC 3.1.3.45). Genes: yrbI (APECO1_3237, A0A0H2Z3C2)
  3-deoxy-alpha-D-manno-2-octulosonate-8-phosphate + H2O = 3-deoxy-alpha-D-manno-oct-2-ulosonate + phosphate [RHEA:11500]
Member: 3-deoxy-manno-octulosonate cytidylyltransferase (EC 2.7.7.38). Genes: kdsB (APECO1_30, A0A0H2YXC7), kpsU (APECO1_3479, A0A0H2Z2Q1)
  3-deoxy-alpha-D-manno-oct-2-ulosonate + CTP = CMP-3-deoxy-beta-D-manno-octulosonate + diphosphate [RHEA:23448]
Member: acyl-Kdo2-lipid IVA acyltransferase (EC 2.3.1.243). Genes: msbB (APECO1_905, A0A0H2YZV3)
  alpha-Kdo-(2->4)-alpha-Kdo-(2->6)-(dodecanoyl)-lipid IVA (E. coli) + tetradecanoyl-[ACP] = alpha-Kdo-(2->4)-alpha-Kdo-(2->6)-lipid A (E. coli) + holo-[ACP] [RHEA:28438]
Member: Kdo2-lipid IVA acyltransferase (EC 2.3.1.241). Genes: htrB (APECO1_137, A0A0H2YYF2)
  dodecanoyl-[ACP] + alpha-Kdo-(2->4)-alpha-Kdo-(2->6)-lipid IVA (E. coli) = alpha-Kdo-(2->4)-alpha-Kdo-(2->6)-(dodecanoyl)-lipid IVA (E. coli) + holo-[ACP] [RHEA:28442]
Member: Kdo2-lipid IVA palmitoleoyltransferase (EC 2.3.1.242). Genes: ddg (APECO1_4159, A0A0H2Z124)
  (9Z)-hexadecenoyl-[ACP] + alpha-Kdo-(2->4)-alpha-Kdo-(2->6)-lipid IVA (E. coli) = (9Z)-hexadecenoyl-(Kdo)2-lipid IVA (E. coli) + holo-[ACP] [RHEA:44012]
Member: Kdo2-lipid A phosphotransferase (EC 2.7.4.29). Genes: yeiU (APECO1_4380, A0A0H2Z0I2)
  di-trans,octa-cis-undecaprenyl diphosphate + alpha-Kdo-(2->4)-alpha-Kdo-(2->6)-lipid A (E. coli) = (Kdo)2-lipid A 1-diphosphate + di-trans,octa-cis-undecaprenyl phosphate [RHEA:45468]
